7-cyano-7-deazaguanine biosynthesis in Gilliamella bombicola

Class: Purine metabolism. Proteins placed by automatic annotation (unreviewed entries).

Member: 6-carboxytetrahydropterin synthase (EC 4.1.2.50). Genes: GA0061081_1139 (A0A1C4D2J9)
  7,8-dihydroneopterin 3'-triphosphate + H2O = 6-carboxy-5,6,7,8-tetrahydropterin + triphosphate + acetaldehyde + 2 H(+) [RHEA:27966]
Member: 7-carboxy-7-deazaguanine synthase (EC 4.3.99.3). Genes: queE (GA0061081_1138, A0A1C4D2M5)
  6-carboxy-5,6,7,8-tetrahydropterin + H(+) = 7-carboxy-7-carbaguanine + NH4(+) [RHEA:27974]
Member: 7-cyano-7-deazaguanine synthase (EC 6.3.4.20). Genes: queC (GA0061081_1012, A0A1C3YNQ5)
  7-carboxy-7-carbaguanine + NH4(+) + 2 ATP = 7-cyano-7-carbaguanine + 2 AMP + 2 diphosphate + 2 H(+) [RHEA:27982]
